Mitochondrial complex III assembly
Bos taurus pathway, WikiPathways WP4921
This pathway was inferred from Homo sapiens pathway WP4921.gpml (WP4921_r116643) with a 100.0% conversion rate.
Classified as: electron transport chain pathway; oxidative phosphorylation pathway

Complex III or quinol-cytochrome c reductase performs electron transfer coupled to proton pumping. It occurs as a symmetrical, tightly bound dimer (referred to as cIII2). This dimerisation occurs prior to the pre CIII complex formation, annotated as pre-CIII(2). Each monomer is composed of a catalytic core containing MT-CYB, CYC1 and UQCRFS1. An additional seven subunits are required for stability and/or correct assembly of the enzyme, but are not involved in the catalysis, but .

Interactions (the order is not curated; it follows the arrows of the diagram):
1. (UQCC2, CYTB, UQCC1) + heme b -> (UQCC3, UQCC2, CYTB, UQCC1) (promoted by UQCC3)
2. (UQCC2, CYTB, UQCC1) is linked to MT-CYB Translational activity
3. (UQCC3, UQCC2, CYTB, UQCC1) + heme b -> (UQCC3, CYTB, UQCRB, UQCRQ) + (UQCC2, UQCC1) (promoted by (UQCRB, UQCRQ))
4. (UQCC3, CYTB, UQCRB, UQCRQ) -> (CYTB, UQCRB, UQCRQ, UQCRH, UQCRC2, UQCRC1, CYC1) + UQCC3 (promoted by UQCRH, (UQCRC2, UQCRC1, CYC1))
5. (CYTB, UQCRB, UQCRQ, UQCRH, UQCRC2, UQCRC1, CYC1) -> (CYTB, UQCRB, UQCRQ, UQCRH, UQCRC2, UQCRC1, CYC1, UQCR11, UQCR10, LYRM7, UQCRFS1, BCS1L) (promoted by UQCR11, UQCRFS1, UQCR10)
6. (CYTB, UQCRB, UQCRQ, UQCRH, UQCRC2, UQCRC1, CYC1, UQCR11, UQCR10, LYRM7, UQCRFS1, BCS1L) -> (TTC19, CYTB, UQCRB, UQCRQ, UQCRH, UQCRC2, UQCRC1, CYC1, UQCR11, UQCR10, LYRM7, UQCRFS1, BCS1L) (promoted by TTC19)
7. (UQCC2, UQCC1) is linked to MT-CYB Translational activity
8. 2Fe-2S -> UQCRFS1

Also drawn, without a connecting line: BCS1L; LYRM7

Genes and proteins (16): UQCC3, UQCC2, UQCRH, UQCRC2, LYRM7, UQCR11, UQCRB, UQCRC1, CYTB, UQCRQ, UQCRFS1, CYC1, BCS1L, UQCC1, TTC19, UQCR10

Metabolites: heme b, 2Fe-2S

Diagram labels: Complex III; Pre-cIII(2); Dimerisation; Fe-S Transfer Complex
References:
- Signes A et al. (2018) Assembly of mammalian oxidative phosphorylation complexes I-V and supercomplexes. Essays Biochem. PMID 30030361